Protein homeostasis > ubiquitin-proteasome system > 26S proteasome > 20S core particle > alpha-type components > component alpha type-7
Solanum lycopersicum, MapMan bin assignment (MapMan store resource 539)

Identifier: 19.2.5.1.1.7
Parent bin: Protein homeostasis > ubiquitin-proteasome system > 26S proteasome > 20S core particle > alpha-type components

Genes assigned to this bin (2):
- LOC101256141 (proteasome subunit alpha type-3)
- LOC101253544 (proteasome subunit alpha type-3)
